Thiamine metabolism - Oncorhynchus gorbuscha (pink salmon)
KEGG pathway ogo00730
Organism: Oncorhynchus gorbuscha (pink salmon) (Eukaryotes > Animals > Fishes > other Teleostei)
The steps and any description are KEGG's general ones. This genome's genes are matched to them by orthology.
Class: Metabolism > Metabolism of cofactors and vitamins

Reactions
  Thiamin monophosphate => Thiamine. Thiamin monophosphate + H2O <=> Thiamine + Orthophosphate (R02135, EC 3.1.3.1, 3.1.3.2). Catalysed by alkaline phosphatase: alpi.1 (123991102), alp3 (123993898), 124031392; low molecular weight phosphotyrosine protein phosphatase: acp1 (123995212).
  Thiamine => Thiamin diphosphate. ATP + Thiamine <=> AMP + Thiamin diphosphate (R00619, EC 2.7.6.2). Catalysed by thiamine pyrophosphokinase: tpk1 (123991254), 124039496.
  Thiamin diphosphate => Thiamin monophosphate. Thiamin diphosphate + H2O <=> Thiamin monophosphate + Orthophosphate (R00615, EC 3.6.1.15). Catalysed by nucleoside-triphosphatase: ntpcr (124048027).
  Thiamin triphosphate => Thiamin diphosphate. Thiamin triphosphate + H2O <=> Thiamin diphosphate + Orthophosphate (R00618, EC 3.6.1.28). Catalysed by thiamine-triphosphatase: thtpa (124039658).
  Thiamin diphosphate => Thiamin triphosphate. Thiamin diphosphate + ADP <=> Thiamin triphosphate + AMP (R11319, EC 2.7.4.3). Catalysed by adenylate kinase: ak8 (124033996), 124043607, 124048939.
  [Enzyme]-cysteine + L-Cysteine => [Enzyme]-S-sulfanylcysteine. [Enzyme]-cysteine + L-Cysteine <=> [Enzyme]-S-sulfanylcysteine + L-Alanine (R07460, EC 2.8.1.7). Catalysed by cysteine desulfurase: nfs1 (124008244).
